Protein neddylation in Pestalotiopsis fici W106-1

Class: Protein modification. Proteins placed by automatic annotation (unreviewed entries).

Other members. Genes: PFICI_05694 (W3XCJ9), PFICI_01102 (W3XMR7)
